Organism: Solanum lycopersicum

Receptors in cell-cell communication lists:
K4B3K8: listed by PlantPhoneDB; from orthologs
K4B7J8: listed by PlantPhoneDB; from orthologs
K4B7X9: listed by PlantPhoneDB; from orthologs
K4BCG2: listed by PlantPhoneDB; from orthologs
K4BL73: listed by PlantPhoneDB; from orthologs
K4BX68: listed by PlantPhoneDB; from orthologs
K4BX69: listed by PlantPhoneDB; from orthologs
K4BX70: listed by PlantPhoneDB; from orthologs
K4BX72: listed by PlantPhoneDB; from orthologs
K4BX73: listed by PlantPhoneDB; from orthologs
K4CRE6: listed by PlantPhoneDB; from orthologs
K4CRU7: listed by PlantPhoneDB; from orthologs
K4CRU8: listed by PlantPhoneDB; from orthologs
K4CRU9: listed by PlantPhoneDB; from orthologs
K4CRV0: listed by PlantPhoneDB; from orthologs
K4CRZ6: listed by PlantPhoneDB; from orthologs
K4CXL8: listed by PlantPhoneDB; from orthologs
K4D103: listed by PlantPhoneDB; from orthologs
K4D1Z5: listed by PlantPhoneDB; from orthologs
K4DAS1: listed by PlantPhoneDB; from orthologs
K4DAZ7: listed by PlantPhoneDB; from orthologs
MRLK1: listed by PlantPhoneDB; from orthologs
MRLK3: listed by PlantPhoneDB; from orthologs
MRLK4: listed by PlantPhoneDB; from orthologs

Ligand: K4CXH9